AGORA2 Streptococcus thermophilus ND03: Propanoate metabolism
Organism: Streptococcus thermophilus ND03
8 reactions and 14 genes.

1. 2-Hydroxybutyrate:NAD+ Oxidoreductase (2HBO), EC 1.1.1.27
   2-Hydroxybutyrate + NAD+ ⇌ 2-Oxobutanoate + H+ + NADH  (cytosol)
   Genes: H0506_RS05880 [WP_011226177.1] or STND_RS03350 or STND_RS06125 or WP_011680946.1

2. 2-Oxobutanoate formate lyase (OBTFL), EC 2.3.1.54
   2-Oxobutanoate + CoA → Formate + Propanoyl-CoA  (cytosol)
   Genes: STND_RS07870

3. Phosphate acetyltransferase (PTA2), EC 2.3.1.8
   phosphate + Propanoyl-CoA → CoA + Propanoyl phosphate  (cytosol)
   Genes: STND_RS06890 or WP_011227420.1

4. Propionate kinase (PPAKr), EC 2.7.2.1
   ADP + Propanoyl phosphate ⇌ ATP + Propionate  (cytosol)
   Genes: STND_RS08825 or WP_014608740.1

5. S 2 Methyl 3 oxopropanoyl CoA pyruvate carboxyltransferase (PYRCT)
   (S)-methylmalonyl-CoA(5-) + Pyruvate ⇌ Oxaloacetate + Propanoyl-CoA  (cytosol)
   Genes: H0506_RS02640 [WP_002947266.1] or STND_RS02735

6. Malonyl CoA pyruvate carboxytransferase (MALCOAPYRCT)
   Malonyl-CoA + Pyruvate ⇌ Acetyl-CoA + Oxaloacetate  (cytosol)
   Genes: STND_RS02735 or H0506_RS02640 [WP_002947266.1]

7. ATP:branched-chain-fatty-acid 1-phosphotransferase (BFAPT)
   ATP + H+ + Isobutyrate, 2-Methylpropanoate ⇌ 2-Methylpropanoyl phosphate + ADP  (cytosol)
   Genes: WP_014607996.1

8. 3-Oxopropanoate:NADP+ oxidoreductase (decarboxylating, CoA-acetylating) (MMSAD5)
   CoA + 3-oxopropanoate + NADP+ ⇌ H+ + Malonyl-CoA + NADPH  (cytosol)
   Genes: WP_014608459.1 or STND_RS06220

Genes: H0506_RS05880, STND_RS03350, STND_RS06125, WP_011680946.1, WP_014607996.1, STND_RS02735, H0506_RS02640, WP_014608459.1, STND_RS06220, STND_RS07870, STND_RS08825, WP_014608740.1, STND_RS06890, WP_011227420.1